Pathway: Monobactam biosynthesis - Jejuibacter calystegiae
KEGG pathway izh00261
Organism: Jejuibacter calystegiae (Prokaryotes > Bacteria > Enterobacteria > Jejuibacter)
Derived from the reference map by orthology, which does not show that the pathway is active here.
Class: Metabolism > Biosynthesis of other secondary metabolites

Reactions
* L-Aspartate => 4-Phospho-L-aspartate. ATP + L-Aspartate <=> ADP + 4-Phospho-L-aspartate (R00480, EC 2.7.2.4). Catalysed by aspartate kinase: lysC (FEM41_07165); bifunctional aspartokinase / homoserine dehydrogenase 1: thrA (FEM41_09160); bifunctional aspartokinase / homoserine dehydrogenase 2: FEM41_06330.
* Sulfate => Adenylyl sulfate. ATP + Sulfate <=> Diphosphate + Adenylyl sulfate (R00529, EC 2.7.7.4). Catalysed by sulfate adenylyltransferase subunit 1: cysN (FEM41_00150); sulfate adenylyltransferase subunit 2: cysD (FEM41_00155).
* Pyruvate + L-Aspartate 4-semialdehyde => (2S,4S)-4-Hydroxy-2,3,4,5-tetrahydrodipicolinate. L-Aspartate 4-semialdehyde + Pyruvate <=> (2S,4S)-4-Hydroxy-2,3,4,5-tetrahydrodipicolinate + H2O (R10147, EC 4.3.3.7). Catalysed by 4-hydroxy-tetrahydrodipicolinate synthase: FEM41_09765, FEM41_10480, FEM41_12260, dapA (FEM41_23195).
* (2S,4S)-4-Hydroxy-2,3,4,5-tetrahydrodipicolinate => 2,3,4,5-Tetrahydrodipicolinate. 2,3,4,5-Tetrahydrodipicolinate + NAD+ + H2O <=> (2S,4S)-4-Hydroxy-2,3,4,5-tetrahydrodipicolinate + NADH + H+ (R04198, EC 1.17.1.8). Catalysed by 4-hydroxy-tetrahydrodipicolinate reductase: dapB (FEM41_09275).
* (2S,4S)-4-Hydroxy-2,3,4,5-tetrahydrodipicolinate => 2,3,4,5-Tetrahydrodipicolinate. 2,3,4,5-Tetrahydrodipicolinate + NADP+ + H2O <=> (2S,4S)-4-Hydroxy-2,3,4,5-tetrahydrodipicolinate + NADPH + H+ (R04199, EC 1.17.1.8). Catalysed by 4-hydroxy-tetrahydrodipicolinate reductase: dapB.

Other genes on the map
* asd (FEM41_03795): aspartate-semialdehyde dehydrogenase [K00133; EC 1.2.1.11]
